(R)-pantothenate biosynthesis in Chitinophaga varians

Class: Cofactor biosynthesis. Proteins placed by automatic annotation (unreviewed entries).

Sub-pathway: (R)-pantoate from 3-methyl-2-oxobutanoate
Step 1 of 2: 3-methyl-2-oxobutanoate hydroxymethyltransferase (EC 2.1.2.11). Genes: panB (HGH92_32680, A0A847RQ47)
  (6R)-5,10-methylene-5,6,7,8-tetrahydrofolate + 3-methyl-2-oxobutanoate + H2O = 2-dehydropantoate + (6S)-5,6,7,8-tetrahydrofolate [RHEA:11824]

Sub-pathway: beta-alanine from L-aspartate
Step 1 of 1: aspartate 1-decarboxylase (EC 4.1.1.11). Genes: panD (HGH92_32700, A0A847S107)
  L-aspartate + H(+) = beta-alanine + CO2 [RHEA:19497]

Sub-pathway: (R)-pantothenate from (R)-pantoate and beta-alanine
Step 1 of 1: pantoate--beta-alanine ligase (AMP-forming) (EC 6.3.2.1). Genes: panC (HGH92_32705, A0A847S3S7)
  (R)-pantoate + beta-alanine + ATP = (R)-pantothenate + AMP + diphosphate + H(+) [RHEA:10912]
